Organism: Beta vulgaris subsp. vulgaris
Source: MapMan bin assignment (MapMan store resource 534)

Genes assigned to this bin (1):
- bv8_188940_zzzp

MapMan bin: Cell wall organisation > cutin and suberin > export > suberin/cutin lipid exporter (DSO)
Identifier: 21.9.4.1
Parent bin: Cell wall organisation > cutin and suberin > export
